Cell cycle organisation > mitosis and meiosis > chromatin condensation > condensin II complex
Olea europaea, MapMan bin assignment (PLAZA 5.0)

Identifier: 13.3.1.3
Parent bin: Cell cycle organisation > mitosis and meiosis > chromatin condensation
Child terms with annotated genes: Cell cycle organisation > mitosis and meiosis > chromatin condensation > condensin II complex > component CAP-D2B (2); Cell cycle organisation > mitosis and meiosis > chromatin condensation > condensin II complex > component CAP-G2 (1); Cell cycle organisation > mitosis and meiosis > chromatin condensation > condensin II complex > component CAP-H2 (2)

Cell cycle organisation > mitosis and meiosis > chromatin condensation > condensin II complex > component CAP-D2B (2):
- Oeu026316.2
- Oeu016245.1

Cell cycle organisation > mitosis and meiosis > chromatin condensation > condensin II complex > component CAP-G2 (1):
- Oeu003558.1

Cell cycle organisation > mitosis and meiosis > chromatin condensation > condensin II complex > component CAP-H2 (2):
- Oeu016254.2
- Oeu031982.1
